Organism: Lupinus albus
Source: MapMan bin assignment (PLAZA 5.0)

Genes assigned to this bin (6):
Lalb_Chr06g0170231, Lalb_Chr06g0164521, Lalb_Chr21g0307651, Lalb_Chr02g0151741, Lalb_Chr04g0254901, Lalb_Chr17g0341901

MapMan bin: RNA biosynthesis > transcriptional regulation > AP2/ERF  transcription factor superfamily > transcription factor (AP2-RAV)
Identifier: 15.5.7.5
Parent bin: RNA biosynthesis > transcriptional regulation > AP2/ERF  transcription factor superfamily
